Organism: Mesorhizobium delmotii. Proteins placed by automatic annotation (unreviewed entries).

Sub-pathway: dimethylallyl diphosphate from (2E)-4-hydroxy-3-methylbutenyl diphosphate
Step 1 of 1: 4-hydroxy-3-methylbut-2-enyl diphosphate reductase (EC 1.17.7.4). Genes: ispH (BQ8482_111553, A0A2P9AET3)
  isopentenyl diphosphate + 2 oxidized [2Fe-2S]-[ferredoxin] + H2O = (2E)-4-hydroxy-3-methylbut-2-enyl diphosphate + 2 reduced [2Fe-2S]-[ferredoxin] + 2 H(+) [RHEA:24488]
  dimethylallyl diphosphate + 2 oxidized [2Fe-2S]-[ferredoxin] + H2O = (2E)-4-hydroxy-3-methylbut-2-enyl diphosphate + 2 reduced [2Fe-2S]-[ferredoxin] + 2 H(+) [RHEA:24825]

Pathway: dimethylallyl diphosphate biosynthesis (isoprenoid biosynthesis) in Mesorhizobium delmotii.
